L-serine biosynthesis II

Organism: Thellungiella parvula
Source: TparvulaCyc enzyme list, placed on PMN pathways by enzyme name (computationally predicted pathway/genome database)
The source copy stores no step order; order and directions below are inferred from shared metabolites.

Steps:
1. H2O + 3-phospho-D-glycerate => D-glycerate + phosphate (EC 3.1.3.38; 3-PHOSPHOGLYCERATE-PHOSPHATASE-RXN; location: periplasm (sensu Gram-negative Bacteria))
   no enzyme is linked to this step in the database
2. D-glycerate + NAD(P)+ <=> hydroxypyruvate + NAD(P)H + H+ (EC 1.1.1.81; HYDROXYPYRUVATE-REDUCTASE-RXN)
   enzyme: hydroxypyruvate reductase, encoded by TP1G11130, TP1G11140, TP5G23030, TP5G35900
3. glycine + hydroxypyruvate <=> glyoxylate + L-serine (EC 2.6.1.45; SERINE-GLYOXYLATE-AMINOTRANSFERASE-RXN)
   enzyme: serine-glyoxylate aminotransferase, encoded by TP3G26830
4. L-alanine + hydroxypyruvate <=> pyruvate + L-serine (EC 2.6.1.51; SERINE--PYRUVATE-AMINOTRANSFERASE-RXN)
   no enzyme is linked to this step in the database
   follows step 2

Genes (5): TP1G11130, TP1G11140, TP5G23030, TP5G35900, TP3G26830

Identifier: PWY-8011
Synonyms: glycerate–serine pathway
Pathway class: L-serine Biosynthesis
Linked pathways: 3-phospho-D-glycerate -> glycolysis IV (plant cytosol)
Expected taxonomic range: Viridiplantae
Expected taxonomic range: Viridiplantae
References: PMID 29593770, 10970181, 9177031, 21205613, 23098902, 13385257, 4315933

Summary (from the reference record of this pathway):
General Background L-serine biosynthesis is a major metabolic pathway in many organisms. Its end product, L-serine, is not only used in protein synthesis, but also as a precursor for the biosynthesis of glycine, cysteine, tryptophan, and phospholipids. In addition, it directly or indirectly serves as a source of one-carbon units for the biosynthesis of various compounds. Three different L-serine biosynthetic pathways operate in plants. The best studied pathway occurs in relation to photorespiration, where serine is formed from two molecules of glycine. Another pathway, which operates in plastids and forms 3-phosphooxypyruvate as an intermediate, is described in L-serine biosynthesis I. The third pathway, described here, is initiated in the cytosol and involves a (R)-glycerate intermediate. Sbout This Pathway The glycerate–serine pathway is initiated in the cytosol by the enzyme EC 3.1.3.38, 3-phosphoglycerate phosphatase (PGA phosphatase). This enzyme, which has been described in 1971 [PMID 10970181], has not been studied since and the gene encoding it is not known yet. The enzyme has a broad specificity, but 3-phospho-D-glycerate is its preferred substrate. It is confined to the cytosol and is active at low pH (optimum pH 5.9). Its activity was found high in a C4 plant (sorghum), where serine formation via the photorespiratory pathway is very limited due to a low or absent photorespiration. So far PGA phosphatase has only been reported from plants. The second step of the pathway is catalyzed by isoforms of glycerate dehydrogenase/hydroxypyruvate reductases (HPRs). Three isoforms of hydroxypyruvate reductase have been described in plants - a peroxisomal form (HPR1) [PMID 9177031], a cytosolic form (HPR2) [PMID 3548703, 3281657, 16667010, 2039466, 18952776], and a plastidal form (HPR3) [PMID 16666441, 21205613]. While the cytosolic isoform is the most relevant to this cytosolic pathway, it is not impossible that the pathway occurs under certain conditions also in the peroxisome or plastid [PMID 29593770]. Enzymes catalyzing the last step of the pathway, aminotransferases that form L-serine from hydroxypyruvate, exist in the peroxisome, cytosol and plastid [PMID 21205613]. The reaction can proceed with either L-alanine (EC 2.6.1.51, serine—pyruvate transaminase) or glycine (EC 2.6.1.45, serine—glyoxylate transaminase) as the amino group donor. The Arabidopsis enzyme AGT1, which is classified as EC 2.6.1.14, asparagine—oxo-acid transaminase, can transaminate hydroxypyruvate using L-alanine, L-asparagine, glycine and other amino acids [PMID 23098902]. While the first enzyme of the pathway has so far been described only from plants, the later steps of the pathway, resulting in the production of L-serine from (R)-glycerate, have been described from animals [PMID 13385257] and bacteria [PMID 4315933].
